One subsystem of sjapgem S.japonica carotenoid curated, a genome-scale metabolic model of Saccharina japonica: 7 reactions and 10 genes.

1. 3,4-dihydroxy-2-butanone-4-phosphate synthase
   D-ribulose 5-phosphate → 1-deoxy-L-glycero-tetrulose 4-phosphate + H+ + formate  (cytosol)
   Genes: SJ17329

2. 6,7-dimethyl-8-ribityllumazine synthase
   1-deoxy-L-glycero-tetrulose 4-phosphate + 5-amino-6-(D-ribitylamino)uracil → 6,7-dimethyl-8-(1-D-ribityl)lumazine + phosphate + 2 H2O + H+  (cytosol)
   Genes: SJ04442

3. riboflavin synthase
   H+ + 2 6,7-dimethyl-8-(1-D-ribityl)lumazine → 5-amino-6-(D-ribitylamino)uracil + riboflavin  (cytosol)
   Genes: SJ11166

4. riboflavin kinase
   riboflavin + ATP → FMN + ADP + H+  (cytosol)
   Genes: (SJ19426) or (SJ07922) or (SJ01760)

5. FMN adenylyltransferase
   ATP + H+ + FMN → diphosphate + FAD  (cytosol)
   Genes: (SJ01107) or (SJ01760) or (SJ00206) or (SJ07922)

6. GTP cyclohydrolase
   3 H2O + GTP → 2 H+ + formate + 2,5-diamino-6-(5-phospho-D-ribosylamino)pyrimidin-4(3H)-one + diphosphate  (cytosol)
   Genes: (SJ05001) or (SJ17329)

7. 2,5-diamino-6-(ribosylamino)-4-(3H)-pyrimidinone 5'-phosphate reductase
   2,5-diamino-6-(5-phospho-D-ribosylamino)pyrimidin-4(3H)-one + H+ + NADH → 2,5-diamino-6-(5-phospho-D-ribitylamino)pyrimidin-4(3H)-one + NAD+  (cytosol)
   Genes: SJ02182

Subsystem: flavin biosynthesis III (fungi)